HSF1-dependent transactivation

Organism: Sus scrofa
Source: Reactome R-SSC-3371571; GO: regulation of cellular response to heat (GO:1900034)

Inferred computationally, by protein orthology, from the curated human pathway; names of forms and residue numbers follow that pathway's proteins.

References, PMID: 7760831, 9606196, 11447121, 7623826, 15760475, 8631933, 14668476, 8622685, 9011567, 9121459

Parent pathway: Cellular response to heat stress
Contains the pathways:
- Attenuation phase

Steps (the source gives no order; links and order are inferred where one step's product is used by another):

Reaction 1: Phosphorylation of HSF1 at Ser230 induces transactivation
Reaction: ATP + HSF1 trimer => ADP + p-S230-HSF1 trimer
Location: nucleoplasm
Catalysed by: CaMKII, protein serine/threonine kinase activity (EC 2.7.11.-)
Where:
  HSF1 trimer = complex of 3 hC36,103-HSF1
  hC36,103-HSF1: with L-cystine (cross-link) at 103, L-cystine (cross-link) at 36
  p-S230-HSF1 trimer = complex of 3 phospho-HSF1 {L-cystine (cross-link) at 103, L-cystine (cross-link) at 36, O-phospho-L-serine at 230}
  CaMKII = complex of 4 p-CAMK2D, p-CAMK2G, 8 p-T287-CAMK2B
  p-CAMK2D, p-CAMK2G = any of p-T287-CAMK2D, p-T287-CAMK2G
  p-T287-CAMK2D: with O-phospho-L-threonine at 287
  p-T287-CAMK2G: with O-phospho-L-threonine at 287
  p-T287-CAMK2B: with O-phospho-L-threonine at 287
References, PMID: 11447121, 7760831, 15760475, 7623826, 8622685
Leads to: step 3

Reaction 2: Phosphorylation of HSF1 at Ser326 induces transactivation
Reaction: ATP + HSF1 trimer => ADP + p-S326-HSF1 trimer
Location: nucleoplasm
Catalysed by: mTORC1 dimer, protein serine/threonine kinase activity (active unit: MTOR) (EC 2.7.11.-)
Where:
  p-S326-HSF1 trimer = complex of 3 phospho-HSF1 {L-cystine (cross-link) at 103, L-cystine (cross-link) at 36, O-phospho-L-serine at 326}
  mTORC1 dimer = complex of 2 MLST8:MTOR:RPTOR:AKT1S1
  MLST8:MTOR:RPTOR:AKT1S1 = complex of MTOR, RPTOR, AKT1S1, MLST8
References, PMID: 15760475, 22768106, 20605781
Leads to: step 3

Reaction 3: HSF1-mediated gene expression
Reaction: HSF1 trimer:target gene => Heat shock inducible proteins
Location: nucleoplasm
Activators (+): p-S326-HSF1 trimer | p-S230-HSF1 trimer
Where:
  HSF1 trimer:target gene = complex of Ghost homologue of HSF1 target gene, HSF1 trimer
  Heat shock inducible proteins = any of HSBP1, HSP90AA1, HSP90AB1, HSPA1L, HSPA8, DNAJB1, Homologues of HSPA1A, CRYAB, HSPB8
  Homologues of HSPA1A = any of HSPA1A (HSPA1B)
References, PMID: 23959860, 11818576, 22216241, 14668476, 8455624, 17216044, 3211126, 17558451, 15270074

Participating genes (sub-pathways included) (21): AKT1S1, CAMK2B, CAMK2D, CAMK2G, CREBBP, CRYAB, DNAJB1, EP300, FKBP4, HSBP1, HSF1, HSP90AA1, HSP90AB1, HSPA1B, HSPA1L, HSPA8, HSPB8, MLST8, MTOR, PTGES3, RPTOR